UDP-alpha-D-glucuronate biosynthesis in Gemmobacter lutimaris

Class: Nucleotide-sugar biosynthesis. Proteins placed by automatic annotation (unreviewed entries).

Sub-pathway: UDP-alpha-D-glucuronate from UDP-alpha-D-glucose
Step 1 of 1: UDP-glucose 6-dehydrogenase (EC 1.1.1.22). Genes: D2N39_22135 (A0A398BPA0), D2N39_10425 (A0A398BWV2)
  UDP-alpha-D-glucose + 2 NAD(+) + H2O = UDP-alpha-D-glucuronate + 2 NADH + 3 H(+) [RHEA:23596]
